Carbohydrate-active enzymes of one genome, by CAZy family (locus or protein name [GenBank protein]).
Glycoside Hydrolases (GH) in 162 proteins; GlycosylTransferases (GT) in 77 proteins; Polysaccharide Lyases (PL) in 16 proteins; Carbohydrate Esterases (CE) in 21 proteins; Auxiliary Activitys (AA) in 5 proteins; Carbohydrate-Binding Modules (CBM) in 59 proteins

GH1 (3): KJK29_24005 [QWB25377.1]; KJK29_25805 [QWB25703.1]; KJK29_00265 [QWB21130.1]
GH2 (6): KJK29_33765 [QWB27169.1]; KJK29_04705 [QWB21929.1]; KJK29_03425 [QWB21706.1]; KJK29_06510 [QWB22251.1]; KJK29_01820 [QWB21408.1]; KJK29_07530 [QWB22441.1]
GH2+CBMnc+GH2 (1): KJK29_05630 [QWB22094.1]
GH3 (8): KJK29_07280 [QWB28161.1]; KJK29_26665 [QWB28449.1]; KJK29_32840 [QWB26994.1]; KJK29_24265 [QWB25425.1]; KJK29_09235 [QWB22751.1]; KJK29_07265 [QWB22392.1]; KJK29_13890 [QWB23607.1]; KJK29_11410 [QWB23155.1]
GH4 (2): KJK29_24880 [QWB25540.1]; KJK29_04670 [QWB21924.1]
GH5 (3): KJK29_03350 [QWB21693.1]; KJK29_01600 [QWB21367.1]; KJK29_07275 [QWB22394.1]
GH5+CBM2 (2): KJK29_35640 [QWB27515.1]; KJK29_21125 [QWB24882.1]
GH6 (3): KJK29_32125 [QWB28510.1]; KJK29_23795 [QWB25342.1]; KJK29_10720 [QWB23029.1]
GH10 (2): KJK29_32600 [QWB26948.1]; KJK29_06540 [QWB22255.1]
GH11 (1): KJK29_21780 [QWB24995.1]
GH12 (1): KJK29_09200 [QWB22744.1]
GH13 (9): KJK29_27685 [QWB26036.1]; KJK29_37975 (TreS) [QWB27926.1]; KJK29_37980 [QWB27927.1]; KJK29_29415 [QWB26360.1]; KJK29_27680 [QWB26035.1]; KJK29_10515 [QWB28194.1]; KJK29_18015 [QWB24337.1]; KJK29_10520 (TreS) [QWB22991.1]; KJK29_06995 (TreY) [QWB22342.1]
GH13+CBM41+CBM41+CBM48+GH13 (1): KJK29_27700 (PulA) [QWB26038.1]
GH15 (3): KJK29_30370 [QWB28492.1]; KJK29_30050 [QWB26482.1]; KJK29_35775 [QWB27539.1]
GH16+CBM6 (1): KJK29_04775 [QWB21941.1]
GH18 (2): KJK29_32225 [QWB26879.1]; KJK29_14840 [QWB23770.1]
GH20 (4): KJK29_13195 [QWB28228.1]; KJK29_24085 [QWB25392.1]; KJK29_23300 [QWB25258.1]; KJK29_03385 [QWB21698.1]
GH23 (1): KJK29_20050 [QWB24683.1]
GH25 (1): KJK29_10380 [QWB22964.1]
GH26 (1): KJK29_14655 [QWB28255.1]
GH27+CBM51 (1): KJK29_34115 [QWB27231.1]
GH28 (1): KJK29_06685 [QWB22282.1]
GH29 (2): KJK29_04660 [QWB21922.1]; KJK29_03380 [QWB21697.1]
GH29+CBM13 (1): KJK29_02535 [QWB21543.1]
GH30 (2): KJK29_23725 [QWB25330.1]; KJK29_27690 [QWB28466.1]
GH30+CBM13 (2): KJK29_00210 [QWB21122.1]; KJK29_17795 [QWB24300.1]
GH31 (3): KJK29_32475 [QWB26927.1]; KJK29_09195 [QWB22743.1]; KJK29_23185 (YicI) [QWB25239.1]
GH32 (2): KJK29_38115 [QWB27954.1]; KJK29_38095 [QWB27950.1]
GH33 (3): KJK29_25845 [QWB25711.1]; KJK29_35510 [QWB27491.1]; KJK29_05155 [QWB22012.1]
GH35 (3): KJK29_36565 [QWB28566.1]; KJK29_36570 [QWB27676.1]; KJK29_26535 [QWB25831.1]
GH36 (2): KJK29_35630 [QWB28548.1]; KJK29_04140 [QWB21828.1]
GH38 (3): KJK29_04665 [QWB21923.1]; KJK29_03340 [QWB21691.1]; KJK29_07240 [QWB22387.1]
GH39 (1): KJK29_07650 [QWB28164.1]
GH42 (4): KJK29_36620 [QWB27684.1]; KJK29_09210 [QWB22746.1]; KJK29_07190 [QWB22378.1]; KJK29_07640 [QWB22462.1]
GH43 (2): KJK29_04045 [QWB21812.1]; KJK29_06600 [QWB22267.1]
GH43+CBM13 (1): KJK29_06595 [QWB22266.1]
GH43+CBM42 (1): KJK29_03060 [QWB21640.1]
GH43+CBM91 (3): KJK29_29755 [QWB26425.1]; KJK29_36375 [QWB27644.1]; KJK29_06735 [QWB22292.1]
GH43+GH43 (2): KJK29_34720 [QWB27347.1]; KJK29_29795 [QWB26432.1]
GH46 (1): KJK29_38340 [QWB27995.1]
GH51 (2): KJK29_26525 [QWB25829.1]; KJK29_31420 [QWB26733.1]
GH59+CBM13 (1): KJK29_33990 [QWB28531.1]
GH62 (1): KJK29_27695 [QWB26037.1]
GH63 (1): KJK29_26060 [QWB25749.1]
GH64 (1): KJK29_38510 [QWB28023.1]
GH67 (1): KJK29_07620 [QWB22458.1]
GH74 (1): KJK29_09215 [QWB22747.1]
GH74+CBM2 (1): KJK29_05200 [QWB22019.1]
GH75 (1): KJK29_36785 [QWB27715.1]
GH77 (1): KJK29_24940 (MalQ) [QWB25549.1]
GH78 (1): KJK29_34225 [QWB27253.1]
GH84 (1): KJK29_07225 [QWB28160.1]
GH84+CBM32 (1): KJK29_24930 [QWB25547.1]
GH85 (1): KJK29_03345 [QWB21692.1]
GH92 (1): KJK29_07615 [QWB22457.1]
GH95 (2): KJK29_33960 [QWB27201.1]; KJK29_09205 [QWB22745.1]
GH97 (1): KJK29_17890 [QWB24315.1]
GH97+CBM13 (1): KJK29_33940 [QWB27197.1]
GH106 (1): KJK29_35520 [QWB27493.1]
GH109 (1): KJK29_06740 [QWB22293.1]
GH114 (1): KJK29_27975 [QWB26088.1]
GH121 (2): KJK29_36370 [QWB27643.1]; KJK29_38485 [QWB28019.1]
GH127 (1): KJK29_38480 [QWB28018.1]
GH135 (1): KJK29_27970 [QWB26087.1]
GH136+CBM16 (1): KJK29_33985 [QWB27206.1]
GH146 (2): KJK29_38490 [QWB28020.1]; KJK29_34975 [QWB27394.1]
GH154 (3): KJK29_35690 [QWB27524.1]; KJK29_33865 [QWB28529.1]; KJK29_06580 [QWB22263.1]
GH171 (1): KJK29_30825 [QWB26625.1]
GH176 (2): KJK29_26050 [QWB25747.1]; KJK29_08615 [QWB22640.1]
GH178 (1): KJK29_27130 [QWB25940.1]
GH184 (1): KJK29_11940 [QWB23251.1]
GHnc (10): KJK29_30210 [QWB26514.1]; KJK29_28995 [QWB26280.1]; KJK29_27055 [QWB25928.1]; KJK29_34015 [QWB27211.1]; KJK29_24525 [QWB25475.1]; KJK29_13455 [QWB23529.1]; KJK29_12295 [QWB23320.1]; KJK29_11720 [QWB23211.1]; KJK29_02925 [QWB21613.1]; KJK29_00100 [QWB21102.1]
GHnc+CBM50 (3): KJK29_30465 [QWB26557.1]; KJK29_03450 [QWB21710.1]; KJK29_22520 [QWB25124.1]
GT1 (6): KJK29_38455 [QWB28594.1]; KJK29_16100 [QWB23997.1]; KJK29_16050 [QWB23989.1]; KJK29_16160 [QWB24008.1]; KJK29_02575 [QWB21551.1]; KJK29_06925 (MgT) [QWB22329.1]
GT2 (28): KJK29_32250 [QWB26884.1]; KJK29_33100 [QWB27042.1]; KJK29_30630 [QWB26588.1]; KJK29_35895 [QWB27562.1]; KJK29_24120 [QWB25399.1]; KJK29_10730 [QWB28197.1]; KJK29_37225 [QWB27790.1]; KJK29_34025 [QWB27213.1]; KJK29_25465 [QWB25641.1]; KJK29_23805 [QWB25344.1]; KJK29_17270 [QWB28296.1]; KJK29_01640 [QWB21375.1]; KJK29_20875 [QWB24834.1]; KJK29_12975 [QWB23445.1]; KJK29_23075 [QWB25221.1]; KJK29_14645 [QWB23738.1]; KJK29_01135 [QWB21281.1]; KJK29_19245 [QWB24556.1]; KJK29_06345 [QWB22222.1]; KJK29_23100 [QWB25225.1]; KJK29_14995 [QWB23796.1]; KJK29_08235 [QWB22569.1]; KJK29_21635 [QWB24970.1]; KJK29_23045 [QWB25215.1]; KJK29_23105 [QWB25226.1]; KJK29_19405 [QWB24581.1]; KJK29_23110 [QWB25227.1]; KJK29_22785 [QWB25172.1]
GT4 (18): KJK29_32305 [QWB26895.1]; KJK29_26475 [QWB25819.1]; KJK29_28240 [QWB26138.1]; KJK29_30355 [QWB26537.1]; KJK29_33175 [QWB27057.1]; KJK29_27120 [QWB25938.1]; KJK29_24560 [QWB25481.1]; KJK29_24535 [QWB25477.1]; KJK29_27960 (PelF) [QWB26085.1]; KJK29_31765 [QWB26792.1]; KJK29_33135 [QWB27049.1]; KJK29_32310 [QWB26896.1]; KJK29_03435 (GlgA) [QWB21708.1]; KJK29_11735 [QWB23214.1]; KJK29_20475 (MshA) [QWB24761.1]; KJK29_00155 [QWB21113.1]; KJK29_08185 [QWB22559.1]; KJK29_04885 [QWB21962.1]
GT20 (1): KJK29_20820 [QWB24824.1]
GT28 (1): KJK29_28495 (MurG) [QWB26186.1]
GT35 (1): KJK29_10505 [QWB22989.1]
GT39 (1): KJK29_22230 [QWB25070.1]
GT51 (5): KJK29_23575 [QWB28403.1]; KJK29_18825 [QWB28323.1]; KJK29_26830 [QWB28451.1]; KJK29_16585 [QWB24084.1]; KJK29_12245 [QWB23310.1]
GT81 (1): KJK29_20825 [QWB24825.1]
GT87 (1): KJK29_27010 [QWB25919.1]
GT89 (1): KJK29_23095 [QWB25224.1]
GT119 (4): KJK29_28490 (FtsW) [QWB26185.1]; KJK29_25375 (RodA) [QWB25625.1]; KJK29_18530 [QWB24429.1]; KJK29_11080 [QWB23094.1]
GT121 (1): KJK29_24550 [QWB25479.1]
GTnc (5): KJK29_30515 [QWB26566.1]; KJK29_30625 [QWB26587.1]; KJK29_04220 [QWB28110.1]; KJK29_16315 [QWB24033.1]; KJK29_22855 [QWB25184.1]
PL1 (4): KJK29_29785 [QWB26430.1]; KJK29_35115 [QWB27418.1]; KJK29_29775 [QWB26428.1]; KJK29_29740 [QWB26423.1]
PL1+CE8 (2): KJK29_29760 [QWB26426.1]; KJK29_20200 [QWB24711.1]
PL3 (2): KJK29_29805 [QWB26434.1]; KJK29_35110 [QWB27417.1]
PL4 (1): KJK29_06590 [QWB22265.1]
PL8 (1): KJK29_09930 [QWB22878.1]
PL9 (2): KJK29_29800 [QWB26433.1]; KJK29_03120 [QWB21651.1]
PL11 (1): KJK29_05210 [QWB28126.1]
PL12 (1): KJK29_33150 [QWB27052.1]
PL26 (1): KJK29_31700 [QWB26780.1]
PL42 (1): KJK29_02115 [QWB21465.1]
CE1+CBM2 (1): KJK29_35120 [QWB28542.1]
CE2 (1): KJK29_05480 [QWB28130.1]
CE3+CBM2 (1): KJK29_35645 [QWB27516.1]
CE4 (4): KJK29_06350 [QWB28150.1]; KJK29_21775 [QWB24994.1]; KJK29_03230 [QWB21669.1]; KJK29_17450 [QWB24237.1]
CE4+GT2 (3): KJK29_14830 [QWB23768.1]; KJK29_23215 [QWB25243.1]; KJK29_21135 [QWB24884.1]
CE5 (1): KJK29_01295 [QWB21311.1]
CE7 (2): KJK29_36725 [QWB27704.1]; KJK29_07670 [QWB22467.1]
CE8 (1): KJK29_29780 [QWB26429.1]
CE9 (1): KJK29_20795 (NagA) [QWB24820.1]
CE12 (2): KJK29_29770 [QWB28488.1]; KJK29_06585 [QWB22264.1]
CE14 (2): KJK29_12580 (McA) [QWB23373.1]; KJK29_12000 (MshB) [QWB23263.1]
AA10 (4): KJK29_30580 [QWB26578.1]; KJK29_38315 [QWB27991.1]; KJK29_23830 [QWB25348.1]; KJK29_07060 [QWB22353.1]
AA10+CBM2 (1): KJK29_07715 [QWB28165.1]
CBM2 (1): KJK29_06470 [QWB22244.1]
CBM2+GH18 (1): KJK29_10900 [QWB23063.1]
CBM2+GH48 (1): KJK29_05195 [QWB22018.1]
CBM2+GH6 (1): KJK29_05190 [QWB22017.1]
CBM4+GH9 (1): KJK29_01815 [QWB21407.1]
CBM6 (1): KJK29_05060 [QWB21993.1]
CBM12 (1): KJK29_38265 [QWB27982.1]
CBM12+GH19 (1): KJK29_37520 [QWB27845.1]
CBM13 (3): KJK29_23625 [QWB25313.1]; KJK29_34060 [QWB27220.1]; KJK29_10700 [QWB23025.1]
CBM13+GH43 (1): KJK29_36365 [QWB27642.1]
CBM16+GH18 (1): KJK29_12440 [QWB23348.1]
CBM32 (1): KJK29_01140 [QWB21282.1]
CBM35 (1): KJK29_20780 [QWB24817.1]
CBM35+CBM35+CBM35+GH39 (1): KJK29_35605 [QWB27510.1]
CBM42 (1): KJK29_29535 [QWB26384.1]
CBM48+GH13 (6): KJK29_37995 (GlgX) [QWB27930.1]; KJK29_37965 (GlgB) [QWB27924.1]; KJK29_10440 (GlgX) [QWB22976.1]; KJK29_10530 (GlgB) [QWB22993.1]; KJK29_07015 (TreZ) [QWB22345.1]; KJK29_06990 (GlgX) [QWB22341.1]
CBM50 (3): KJK29_04135 [QWB21827.1]; KJK29_22515 [QWB25123.1]; KJK29_09395 [QWB22782.1]
CBM50+GHnc (1): KJK29_14630 [QWB23735.1]
CBM61+GH53 (1): KJK29_36625 [QWB27685.1]
CBM108+CBM108 (1): KJK29_06680 [QWB22281.1]
CBMnc (4): KJK29_32835 [QWB26993.1]; KJK29_01790 [QWB21402.1]; KJK29_01835 [QWB21410.1]; KJK29_09355 [QWB22775.1]

Name of this entry: Streptomyces koelreuteriae MG62.